D-alanine biosynthesis in Microbacterium hatanonis

Class: Amino-acid biosynthesis. Proteins placed by automatic annotation (unreviewed entries).

Sub-pathway: D-alanine from L-alanine
Step 1 of 1: alanine racemase (EC 5.1.1.1). Genes: alr (FVP77_16510, A0A5C8HZG2)
  L-alanine = D-alanine [RHEA:20249]
